Organism: Mus musculus (translated from human by orthology)

Regulation collected from pathway and interaction resources:
1. Binding partners, no direction known: Itga2b [HPRD, Lit-BM-17; PMID 12042322]; Ube2g2 [BioGRID, HINT, HuRI, IntAct, SPIKE; PMID 21127063, 34879065, 17353931, 22119785, 32296183]

Target: Aup1
Identifier: Q3U3K9